# SLC22A12
Organism: Homo sapiens

Predicted complexes listed under this subunit:
SMAP2, SLC22A12 [hu.MAP3]
SCYL2, SMAP2, SLC22A12 [hu.MAP3]
SLC2A4, SMAP2, SLC22A12 [hu.MAP3]